Biotin biosynthesis in Neomoorella humiferrea

Class: Cofactor biosynthesis. Proteins placed by automatic annotation (unreviewed entries).

Sub-pathway: biotin from 7,8-diaminononanoate
Step 2 of 2: biotin synthase (EC 2.8.1.6). Genes: MOHU_09270 (A0A2T0AUP9)
  (4R,5S)-dethiobiotin + (sulfur carrier)-SH + 2 reduced [2Fe-2S]-[ferredoxin] + 2 S-adenosyl-L-methionine = (sulfur carrier)-H + biotin + 2 5'-deoxyadenosine + 2 L-methionine + 2 oxidized [2Fe-2S]-[ferredoxin] [RHEA:22060]
